Organism: Medicago truncatula
Source: MapMan bin assignment (PLAZA 5.0)

Component TRAPPC1/BET5 (2):
Medtr4g048530 Medtr8g095450

Component TRAPPC2/TRS20 (2):
Medtr1g102650, Medtr3g097015

Component TRAPPC3/BET3 (2):
Medtr8g027700, Medtr4g081170

Component TRAPPC4/TRS23 (2):
Medtr8g103680, Medtr5g075330

Component TRAPPC5/TRS31 (1):
Medtr3g070070

Component TRAPPC6/TRS33 (1):
Medtr7g114210

MapMan bin: Vesicle trafficking > ER export trafficking > vesicle tethering > TRAPP-I tethering complex
Identifier: 22.1.3.1
Parent bin: Vesicle trafficking > ER export trafficking > vesicle tethering
Child terms with annotated genes: Vesicle trafficking > ER export trafficking > vesicle tethering > TRAPP-I tethering complex > component TRAPPC1/BET5 (2); Vesicle trafficking > ER export trafficking > vesicle tethering > TRAPP-I tethering complex > component TRAPPC2/TRS20 (2); Vesicle trafficking > ER export trafficking > vesicle tethering > TRAPP-I tethering complex > component TRAPPC3/BET3 (2); Vesicle trafficking > ER export trafficking > vesicle tethering > TRAPP-I tethering complex > component TRAPPC4/TRS23 (2); Vesicle trafficking > ER export trafficking > vesicle tethering > TRAPP-I tethering complex > component TRAPPC5/TRS31 (1); Vesicle trafficking > ER export trafficking > vesicle tethering > TRAPP-I tethering complex > component TRAPPC6/TRS33 (1)
